D-alanine biosynthesis in Kitasatospora cheerisanensis KCTC 2395

Class: Amino-acid biosynthesis. Proteins placed by automatic annotation (unreviewed entries).

Sub-pathway: D-alanine from L-alanine
Step 1 of 1: alanine racemase (EC 5.1.1.1). Genes: KCH_32700 (A0A066Z4E0)
  L-alanine = D-alanine [RHEA:20249]
